Hepatitis C - Colobus angolensis palliatus (Angola colobus)
KEGG pathway cang05160
Organism: Colobus angolensis palliatus (Angola colobus) (Eukaryotes > Animals > Mammals > Primates)
The steps and any description are KEGG's general ones. This genome's genes are matched to them by orthology.
Class: Human Diseases > Infectious disease: viral

Hepatitis C virus (HCV) is a major cause of chronic liver disease. The HCV employ several strategies to perturb host cell immunity. After invasion, HCV RNA genome functions directly as an mRNA in the cytoplasm of the host cell and forms membrane-associated replication complexes along with non-structural proteins. Viral RNA can trigger the RIG-I pathway and interferon production during this process. Translated HCV protein products regulate immune response to inhibit the action of interferon. HCV core and NS5A proteins appear to be the most important molecules with regulatory functions that modulate transcription, cellular proliferation, and apoptosis.

## Interactions and regulation (reference wiring, genes placed by orthology)
* Key: -> activation, -| inhibition, => induced expression, =| repressed expression, --- binding, -+- dissociation, ..> indirect effect, -/- lost interaction, ... state change.
* 2-5A -> OAS1/OAS3/OAS2; RNASEL
* RIGI -> MAVS
* MAVS -> CHUK/IKBKB/IKBKG (indirect effect)
* MAVS --- TRAF3
* TRAF3 -> the complex of TBK1 + IKBKE (indirect effect)
* the complex of TBK1 + IKBKE -> IRF3/IRF7 (phosphorylation)
* IRF3/IRF7 => IFNA8 group (IFNA8, IFNA2, IFNA14, IFNB1, 105503436 [IFNA], 105503440 [IFNA], 105503441 [IFNA], 105503442 [IFNA], 105503445 [IFNA], 105503446 [IFNA], 105503447 [IFNA], 105503449 [IFNA]); IFNG; TNF; CXCL10
* CHUK/IKBKB/IKBKG phosphorylates NFKBIA
* NFKB1/RELA -+- NFKBIA
* NFKB1/RELA => TNF; CXCL10
* EIF2AK2 -> IFIT1/IFIT1B; EIF2S1
* EIF2AK2 -> CHUK/IKBKB/IKBKG (phosphorylation)
* IFIT1/IFIT1B -| EIF3E
* TLR3 -> TICAM1
* TICAM1 -> TRAF3; the complex of TRAF6 + RIPK1
* IFNA8 group -> the complex of IFNAR1 + IFNAR2
* the complex of IFNAR1 + IFNAR2 --- JAK1/TYK2
* JAK1/TYK2 -> STAT1/STAT2 (phosphorylation)
* STAT1/STAT2 --- IRF9
* IRF9 => OAS1/OAS3/OAS2; EIF2AK2; IFIT1/IFIT1B; IRF7; MX2/MX1; RSAD2
* SOCS3 -| STAT1/STAT2
* EGF -> EGFR
* EGFR --- GRB2
* GRB2 --- SOS1/SOS2
* SOS1/SOS2 -> HRAS group (HRAS, KRAS, NRAS, 105504520 [NRAS])
* HRAS group -> BRAF/RAF1/ARAF
* BRAF/RAF1/ARAF -> MAP2K1/MAP2K2
* MAP2K1/MAP2K2 -> MAPK3/MAPK1 (phosphorylation)
* PIK3R2 group (PIK3R2, PIK3R3, PIK3R1, PIK3CD, PIK3CB, PIK3CA) -> Phosphatidylinositol-3,4,5-trisphosphate
* Phosphatidylinositol-3,4,5-trisphosphate -> AKT1/AKT2/AKT3 (phosphorylation)
* AKT1/AKT2/AKT3 -| GSK3B; BAD; CDKN1A (phosphorylation)
* GSK3B -| CTNNB1
* PPP2R1B group (PPP2R1B, PPP2R1A, PPP2R2B, PPP2R2C, PPP2R2D, PPP2R2A, PPP2CB, PPP2CA) -| STAT1/STAT2 (indirect effect)
* PIAS1 -| STAT1/STAT2
* YWHAB group (YWHAB, YWHAZ, YWHAQ, YWHAE, YWHAG, YWHAH) -| BRAF/RAF1/ARAF
* TNF -> TNFRSF1A
* TNFRSF1A --- TRADD
* TRADD -> TRAF2; FADD
* TRAF2 -> CHUK/IKBKB/IKBKG (indirect effect)
* CHUK/IKBKB/IKBKG -> NFKBIA
* FADD -> CASP8
* CASP8 -> BID; CASP3
* BID -> BAX; BAK1
* BAK1 -> 105509147 [CYC] group (105509147 [CYC], 105509351 [CYC], 105516629 [CYC], 105521896 [CYC])
* 105509147 [CYC] group -> CASP9
* CASP9 -> CASP3
* BAX -> 105509147 [CYC] group
* TP53 => CDKN1A
* CDKN1A -| CDK2/CDK4/CDK6
* CDK2/CDK4/CDK6 -> RB1
* RB1 -+- E2F1/E2F2/E2F3
* 105519597 [PSME3] -> the complex of RXRA + NR1H3
* the complex of RXRA + NR1H3 => CCND1; CDK4; MYC
* the complex of RXRA + PPARA => CCND1; CDK4; MYC
* FASLG -> FAS
* FAS -> FADD
* CFLAR -| CASP8
* APAF1 --- CASP9

## Genes
* PIK3CD (105507333): phosphatidylinositol 4,5-bisphosphate 3-kinase catalytic subunit delta isoform [K00922; EC 2.7.1.153]
* PIK3CB (105523405): phosphatidylinositol 4,5-bisphosphate 3-kinase catalytic subunit beta isoform [K00922; EC 2.7.1.153]
* PIK3CA (105523708): phosphatidylinositol 4,5-bisphosphate 3-kinase catalytic subunit alpha isoform [K00922; EC 2.7.1.153]
* RNASEL (105511900): 2-5A-dependent ribonuclease [K01165]
* APAF1 (105506411): apoptotic protease-activating factor 1 isoform X1 [K02084]
* CDK4 (105500487): cyclin-dependent kinase 4 isoform X1 [K02089; EC 2.7.11.22]
* CDK6 (105521035): cyclin-dependent kinase 6 [K02091; EC 2.7.11.22]
* CTNNB1 (105518088): catenin beta-1 isoform X1 [K02105]
* BAD (105512212): bcl2-associated agonist of cell death [K02158]
* BAX (105514789): apoptosis regulator BAX isoform X1 [K02159]
* CASP3 (105524344): caspase-3 [K02187; EC 3.4.22.56]
* CDK2 (105500566): cyclin-dependent kinase 2 isoform X1 [K02206; EC 2.7.11.22]
* FADD (105512314): FAS-associated death domain protein [K02373]
* NFKB1 (105512675): nuclear factor NF-kappa-B p105 subunit [K02580]
* PIK3R2 (105500411): phosphatidylinositol 3-kinase regulatory subunit beta [K02649]
* PIK3R3 (105515019): phosphatidylinositol 3-kinase regulatory subunit gamma isoform X1 [K02649]
* PIK3R1 (105524169): phosphatidylinositol 3-kinase regulatory subunit alpha isoform X1 [K02649]
* HRAS (105503192): GTPase HRas isoform X1 [K02833]
* RIPK1 (105507091): receptor-interacting serine/threonine-protein kinase 1 [K02861; EC 2.7.11.1]
* GSK3B (105510739): glycogen synthase kinase-3 beta isoform X1 [K03083; EC 2.7.11.26]
* SOS1 (105507449): son of sevenless homolog 1 [K03099]
* SOS2 (105522392): son of sevenless homolog 2 isoform X1 [K03099]
* TNF (105513728): tumor necrosis factor [K03156]
* TNFRSF1A (105518659): tumor necrosis factor receptor superfamily member 1A [K03158]
* TRADD (105504584): tumor necrosis factor receptor type 1-associated DEATH domain protein [K03171]
* TRAF2 (105522700): TNF receptor-associated factor 2 isoform X1 [K03173; EC 2.3.2.27]
* TRAF3 (105518439): TNF receptor-associated factor 3 isoform X1 [K03174]
* TRAF6 (105510802): TNF receptor-associated factor 6 [K03175; EC 2.3.2.27]
* EIF2S1 (105517246): eukaryotic translation initiation factor 2 subunit 1 [K03237]
* EIF3E (105525463): translation initiation factor 3 subunit E [K03250]
* PPP2R1B (105501007): serine/threonine-protein phosphatase 2A 65 kDa regulatory subunit A beta isoform isoform X1 [K03456]
* PPP2R1A (105514683): serine/threonine-protein phosphatase 2A 65 kDa regulatory subunit A alpha isoform [K03456]
* PPP2R2B (105504188): serine/threonine-protein phosphatase 2A 55 kDa regulatory subunit B beta isoform isoform X1 [K04354]
* PPP2R2C (105507054): protein phosphatase 2, regulatory subunit B, gamma isoform X1 [K04354]
* PPP2R2D (105511770): serine/threonine-protein phosphatase 2A 55 kDa regulatory subunit B delta isoform [K04354]
* PPP2R2A (105526564): serine/threonine-protein phosphatase 2A 55 kDa regulatory subunit B alpha isoform [K04354]
* EGF (105514419): pro-epidermal growth factor isoform X1 [K04357]
* EGFR (105500265): epidermal growth factor receptor [K04361; EC 2.7.10.1]
* GRB2 (105513930): growth factor receptor-bound protein 2 [K04364]
* BRAF (105511179): serine/threonine-protein kinase B-raf [K04365; EC 2.7.11.1]
* RAF1 (105519101): RAF proto-oncogene serine/threonine-protein kinase isoform X1 [K04366; EC 2.7.11.1]
* MAP2K1 (105510526): dual specificity mitogen-activated protein kinase kinase 1 [K04368; EC 2.7.12.2]
* MAP2K2 (105512832): dual specificity mitogen-activated protein kinase kinase 2 [K04369; EC 2.7.12.2]
* MAPK3 (105505634): mitogen-activated protein kinase 3 isoform X1 [K04371; EC 2.7.11.24]
* MAPK1 (105515489): mitogen-activated protein kinase 1 [K04371; EC 2.7.11.24]
* MYC (105509076): myc proto-oncogene protein [K04377]
* PPP2CB (105513620): serine/threonine-protein phosphatase 2A catalytic subunit beta isoform [K04382; EC 3.1.3.16]
* PPP2CA (105518213): serine/threonine-protein phosphatase 2A catalytic subunit alpha isoform isoform X1 [K04382; EC 3.1.3.16]
* FASLG (105526354): tumor necrosis factor ligand superfamily member 6 isoform X1 [K04389]
* FAS (105515921): tumor necrosis factor receptor superfamily member 6 isoform X1 [K04390]
* CASP8 (105517408): caspase-8 isoform X1 [K04398; EC 3.4.22.61]
* CASP9 (105510236): caspase-9 isoform X1 [K04399; EC 3.4.22.62]
* TP53 (105523626): cellular tumor antigen p53 isoform X1 [K04451]
* AKT1 (105518411): RAC-alpha serine/threonine-protein kinase isoform X1 [K04456; EC 2.7.11.1]
* AKT2 (105519178): RAC-beta serine/threonine-protein kinase [K04456; EC 2.7.11.1]
* AKT3 (105521497): RAC-gamma serine/threonine-protein kinase isoform X1 [K04456; EC 2.7.11.1]
* CHUK (105507149): inhibitor of nuclear factor kappa-B kinase subunit alpha [K04467; EC 2.7.11.10]
* CCND1 (105512055): G1/S-specific cyclin-D1 isoform X1 [K04503]
* IFNG (105502648): interferon gamma [K04687]
* STAT3 (105503009): signal transducer and activator of transcription 3 [K04692]
* IRF9 (105503733): interferon regulatory factor 9 isoform X1 [K04693]
* SOCS3 (105521309): suppressor of cytokine signaling 3 [K04696]
* PIAS1 (105510516): E3 SUMO-protein ligase PIAS1 isoform X1 [K04706; EC 2.3.2.-]
* CFLAR (105517472): CASP8 and FADD-like apoptosis regulator [K04724]
* BID (105514348): BH3-interacting domain death agonist [K04726]
* NFKBIA (105500419): NF-kappa-B inhibitor alpha [K04734]
* RELA (105512156): transcription factor p65 [K04735]
* IFNAR1 (105524762): interferon alpha/beta receptor 1 [K05130]
* IFNAR2 (105524754): interferon alpha/beta receptor 2 isoform X1 [K05131]
* TLR3 (105524325): toll-like receptor 3 [K05401]
* TBK1 (105502730): serine/threonine-protein kinase TBK1 [K05410; EC 2.7.11.10]
* IRF3 (105514764): interferon regulatory factor 3 isoform X1 [K05411]
* 105503436: interferon alpha-1/13 [K05414]
* IFNA8 (105503438): interferon alpha-8 [K05414]
* IFNA2 (105503439): interferon alpha-2 [K05414]
* 105503440: interferon alpha-1/13-like [K05414]
* 105503441: interferon alpha-1/13-like [K05414]
* 105503442: interferon alpha-6 [K05414]
* IFNA14 (105503444): interferon alpha-14 [K05414]
* 105503445: interferon alpha-4 [K05414]
* 105503446: interferon alpha-4-like [K05414]
* 105503447: interferon alpha-17-like [K05414]
* 105503449: interferon alpha-10 [K05414]
* IFNB1 (105503452): interferon beta [K05415]
* TICAM1 (105512851): TIR domain-containing adapter molecule 1 [K05842]
* CLDN8 (105500794): claudin [K06087]
* CLDN17 (105500795): claudin [K06087]
* CLDN25 (105501044): claudin [K06087]
* CLDN3 (105503606): claudin [K06087]
* CLDN4 (105503614): claudin [K06087]
* CLDN10 (105505840): claudin [K06087]
* CLDN23 (105512370): claudin [K06087]
* CLDN19 (105513997): claudin [K06087]
* CLDN11 (105516718): claudin [K06087]
* CLDN14 (105517483): claudin [K06087]
* CLDN6 (105517626): claudin [K06087]
* CLDN9 (105517627): claudin [K06087]
* CLDN34 (105518064): claudin [K06087]
* CLDN20 (105519408): claudin [K06087]
* CLDN12 (105521867): claudin [K06087]
* CLDN18 (105523348): claudin [K06087]
* CLDN7 (105523595): claudin [K06087]
* CLDN5 (105523723): claudin [K06087]
* CLDN2 (105523744): claudin [K06087]
* CLDN24 (105524354): claudin [K06087]
* CLDN22 (105524357): claudin [K06087]
* CLDN15 (105524676): claudin [K06087]
* CLDN1 (105525836): claudin [K06087]
* CLDN16 (105525837): claudin [K06087]
* OCLN (105524161): occludin [K06088]
* CD81 (105503235): CD81 antigen isoform X1 [K06508]
* RB1 (105510064): retinoblastoma-associated protein [K06618]
* E2F3 (105526691): transcription factor E2F3 [K06620]
* CDKN1A (105514162): cyclin-dependent kinase inhibitor 1 isoform X1 [K06625]
* YWHAE (105521605): 14-3-3 protein epsilon isoform X1 [K06630]
* 105519597: proteasome activator complex subunit 3-like [K06698]
* IKBKB (105525125): inhibitor of nuclear factor kappa-B kinase subunit beta isoform X1 [K07209; EC 2.7.11.10]
* IKBKG (105527033): NF-kappa-B essential modulator [K07210]
* IKBKE (105509453): inhibitor of nuclear factor kappa-B kinase subunit epsilon [K07211; EC 2.7.11.10]
* PPARA (105506588): peroxisome proliferator-activated receptor alpha [K07294]
* KRAS (105515217): GTPase KRas isoform X1 [K07827]
* 105504520: GTPase NRas [K07828]
* NRAS (105505387): GTPase NRas [K07828]
* RXRA (105503967): retinoic acid receptor RXR-alpha isoform X1 [K08524]
* NR1H3 (105527125): liver X receptor alpha [K08536]
* 105509147: cytochrome c-like [K08738]
* 105509351: cytochrome c [K08738]
* 105516629: cytochrome c-like [K08738]
* 105521896: cytochrome c-like [K08738]
* ARAF (105509473): serine/threonine-protein kinase A-Raf [K08845; EC 2.7.11.1]
* E2F2 (105514294): transcription factor E2F2 [K09389]
* IRF7 (105503197): interferon regulatory factor 7 isoform X1 [K09447]
* JAK1 (105510845): tyrosine-protein kinase JAK1 [K11217; EC 2.7.10.2]
* TYK2 (105520874): non-receptor tyrosine-protein kinase TYK2 isoform X1 [K11219; EC 2.7.10.2]
* STAT1 (105507777): signal transducer and activator of transcription 1-alpha/beta isoform X1 [K11220]
* STAT2 (105500610): signal transducer and activator of transcription 2 [K11221]
* LDLR (105520939): low-density lipoprotein receptor [K12473]
* RIGI (105516444): probable ATP-dependent RNA helicase DDX58 [K12646; EC 5.6.2.6]
* MAVS (105512800): mitochondrial antiviral-signaling protein [K12648]
* CXCL10 (105501322): C-X-C motif chemokine 10 [K12671]
* SCARB1 (105516287): scavenger receptor class B member 1 isoform X1 [K13885]
* BAK1 (105514219): bcl-2 homologous antagonist/killer isoform X1 [K14021]
* OAS1 (105502273): 2'-5'-oligoadenylate synthase 1 isoform X1 [K14216; EC 2.7.7.84]
* OAS3 (105502274): 2'-5'-oligoadenylate synthase 3 [K14216; EC 2.7.7.84]
* OAS2 (105502275): 2'-5'-oligoadenylate synthase 2 [K14216; EC 2.7.7.84]
* IFIT1 (105515912): interferon-induced protein with tetratricopeptide repeats 1 [K14217]
* IFIT1B (105515913): interferon-induced protein with tetratricopeptide repeats 1 [K14217]
* MX2 (105520373): interferon-induced GTP-binding protein Mx2 [K14754]
* MX1 (105520374): interferon-induced GTP-binding protein Mx1 [K14754]
* RSAD2 (105525346): radical S-adenosyl methionine domain-containing protein 2 [K15045]
* EIF2AK2 (105507534): interferon-induced, double-stranded RNA-activated protein kinase [K16195; EC 2.7.11.1]
* YWHAB (105502458): 14-3-3 protein beta/alpha [K16197]
* YWHAZ (105504209): 14-3-3 protein zeta/delta isoform X1 [K16197]
* YWHAQ (105525333): 14-3-3 protein theta isoform X1 [K16197]
* YWHAG (105503266): 14-3-3 protein gamma [K16198]
* YWHAH (105509185): 14-3-3 protein eta isoform X1 [K16198]
* E2F1 (105525035): transcription factor E2F1 [K17454]
